One subsystem of 16bestgem Ectocarpus crouaniorum 2c MALE, a genome-scale metabolic model of Ectocarpus crouaniorum: 7 reactions and 29 genes.

1. Sedoheptulose-7-phosphate:D-glyceraldehyde-3-phosphate
   D-sedoheptulose 7-phosphate + D-glyceraldehyde 3-phosphate ⇌ D-ribose 5-phosphate + D-xylulose 5-phosphate  (cytosol)
   Genes: (E_crouaniorum_2c_M_contig18_4303_1) or (E_crouaniorum_2c_M_contig12_1974_1) or (E_crouaniorum_2c_M_contig41_12430_1) or (E_crouaniorum_2c_M_contig41_12444_1) or (E_crouaniorum_2c_M_contig29_8442_1)

2. D-Ribose-5-phosphate ketol-isomerase
   D-ribose 5-phosphate ⇌ D-ribulose 5-phosphate  (cytosol)
   Genes: (E_crouaniorum_2c_M_contig3_9013_1) or (E_crouaniorum_2c_M_contig1_204_1) or (E_crouaniorum_2c_M_contig34_10251_1)

3. D-Ribulose-5-phosphate 3-epimerase
   D-ribulose 5-phosphate ⇌ D-xylulose 5-phosphate  (cytosol)
   Genes: (E_crouaniorum_2c_M_contig2_5405_1) or (E_crouaniorum_2c_M_contig14_2829_1) or (E_crouaniorum_2c_M_contig83_17140_1) or (E_crouaniorum_2c_M_contig14_2829_1 and E_crouaniorum_2c_M_contig2_5405_1)

4. D-Fructose 6-phosphate:D-glyceraldehyde-3-phosphate glycolaldehyde transferase
   D-erythrose 4-phosphate + D-xylulose 5-phosphate ⇌ β-D-fructofuranose 6-phosphate + D-glyceraldehyde 3-phosphate  (cytosol)
   Genes: (E_crouaniorum_2c_M_contig18_4303_1) or (E_crouaniorum_2c_M_contig41_12430_1) or (E_crouaniorum_2c_M_contig41_12444_1) or (E_crouaniorum_2c_M_contig12_1974_1) or (E_crouaniorum_2c_M_contig29_8442_1)

5. 6-phosphofructokinase
   ATP + β-D-fructofuranose 6-phosphate → H+ + ADP + β-D-fructofuranose 1,6-bisphosphate  (cytosol)
   Genes: (E_crouaniorum_2c_M_contig44_12981_1 and E_crouaniorum_2c_M_contig1_260_1) or (E_crouaniorum_2c_M_contig1_260_1) or (E_crouaniorum_2c_M_contig44_12981_1) or (E_crouaniorum_2c_M_contig23_6926_1) or (E_crouaniorum_2c_M_contig12_1940_1) or (E_crouaniorum_2c_M_contig9_17383_1)

6. 1,6-Diphosphofructose aldolase
   β-D-fructofuranose 1,6-bisphosphate ⇌ D-glyceraldehyde 3-phosphate + glycerone phosphate  (cytosol)
   Genes: (E_crouaniorum_2c_M_contig4_11742_1 and E_crouaniorum_2c_M_contig59_15190_1) or (E_crouaniorum_2c_M_contig25_7524_1) or (E_crouaniorum_2c_M_contig4_12145_1) or (E_crouaniorum_2c_M_contig20_5920_1) or (E_crouaniorum_2c_M_contig28_8361_1) or (E_crouaniorum_2c_M_contig28_8338_1) or (E_crouaniorum_2c_M_contig10_958_1) or (E_crouaniorum_2c_M_contig23_7129_1) or (E_crouaniorum_2c_M_contig4_11742_1) or (E_crouaniorum_2c_M_contig33_10023_1) or (E_crouaniorum_2c_M_contig59_15190_1) or (E_crouaniorum_2c_M_contig20_6017_1)

7. Sedoheptulose-7-phosphate:D-glyceraldehyde-3-phosphate
   D-sedoheptulose 7-phosphate + D-glyceraldehyde 3-phosphate ⇌ β-D-fructofuranose 6-phosphate + D-erythrose 4-phosphate  (cytosol)
   Genes: (E_crouaniorum_2c_M_contig51_14567_1 and E_crouaniorum_2c_M_contig21_6131_1) or (E_crouaniorum_2c_M_contig21_6131_1) or (E_crouaniorum_2c_M_contig51_14567_1)

Genes: E_crouaniorum_2c_M_contig18_4303_1, E_crouaniorum_2c_M_contig12_1974_1, E_crouaniorum_2c_M_contig41_12430_1, E_crouaniorum_2c_M_contig41_12444_1, E_crouaniorum_2c_M_contig29_8442_1, E_crouaniorum_2c_M_contig44_12981_1, E_crouaniorum_2c_M_contig1_260_1, E_crouaniorum_2c_M_contig23_6926_1, E_crouaniorum_2c_M_contig12_1940_1, E_crouaniorum_2c_M_contig9_17383_1, E_crouaniorum_2c_M_contig4_11742_1, E_crouaniorum_2c_M_contig59_15190_1, E_crouaniorum_2c_M_contig25_7524_1, E_crouaniorum_2c_M_contig4_12145_1, E_crouaniorum_2c_M_contig20_5920_1, E_crouaniorum_2c_M_contig28_8361_1, E_crouaniorum_2c_M_contig28_8338_1, E_crouaniorum_2c_M_contig10_958_1, E_crouaniorum_2c_M_contig23_7129_1, E_crouaniorum_2c_M_contig33_10023_1, E_crouaniorum_2c_M_contig20_6017_1, E_crouaniorum_2c_M_contig3_9013_1, E_crouaniorum_2c_M_contig1_204_1, E_crouaniorum_2c_M_contig34_10251_1, E_crouaniorum_2c_M_contig2_5405_1, E_crouaniorum_2c_M_contig14_2829_1, E_crouaniorum_2c_M_contig83_17140_1, E_crouaniorum_2c_M_contig51_14567_1, E_crouaniorum_2c_M_contig21_6131_1

Subsystem: formaldehyde assimilation II (assimilatory RuMP Cycle)